MapMan bin: Cell cycle organisation > organellar DNA replication > DNA primase and helicase (TWINKLE)
Species: Spirodela polyrhiza
Database: MapMan bin assignment (PLAZA 5.0)
Identifier: 13.5.2
Parent bin: Cell cycle organisation > organellar DNA replication

Genes assigned to this bin (1):
- Spipo5G0043300
